# MCIDAS
Organism: Homo sapiens
Evidence: text mining, prediction, high-throughput screens or automatic expansion of pathway diagrams; not curated as such by hand
Identifier: D6RGH6
Protein name: Multicilin

Text-mined or predicted regulation:
Transcription factors without a cited paper, each regulates transcription of MCIDAS: HES1, PCGF2 [ReMap, DoRothEA confidence D]

Intercellular roles and location: intracellular